Terpenoid backbone biosynthesis in Henningerozyma blattae
Subsystem of ecModel (Yeast-Species-GEMs, ec_Tetrapisispora_blattae_GEM), a genome-scale metabolic model of Henningerozyma blattae. It holds 84 reactions and 14 genes.

1. trans-pentaprenyltranstransferase, EC 2.5.1.-
   isopentenyl diphosphate + pentaprenyl diphosphate → diphosphate + hexaprenyl diphosphate  (mitochondrion)
   Genes: COQ1 [I2H5E8_TETBL]

2. acetyl-CoA C-acetyltransferase, EC 2.3.1.9
   2 acetyl-CoA → acetoacetyl-CoA + CoA  (cytoplasm)
   Genes: ERG10 [I2GV12_TETBL]

3. acetyl-CoA C-acetyltransferase (reversible), EC 2.3.1.9
   acetoacetyl-CoA + CoA → 2 acetyl-CoA  (cytoplasm)
   Genes: ERG10 [I2GV12_TETBL]

4. hydroxymethylglutaryl CoA synthase (No1)
   acetoacetyl-CoA + acetyl-CoA + H2O + 0.0041646 prot_I2H7E2 → 3-hydroxy-3-methylglutaryl-CoA + CoA + H+  (cytoplasm)
   Genes: ERG13 [I2H7E2_TETBL]

5. hydroxymethylglutaryl CoA reductase (No1)
   3-hydroxy-3-methylglutaryl-CoA + 2 H+ + 2 NADPH + 0.012077 prot_I2H574 → (R)-mevalonate + CoA + 2 NADP(+)  (cytoplasm)
   Genes: HMG1 [I2H574_TETBL]

6. mevalonate kinase (atp) (No1)
   (R)-mevalonate + ATP + 1.2684e-05 prot_I2H2M4 → (R)-5-phosphomevalonic acid + ADP + H+  (cytoplasm)
   Genes: ERG12 [I2H2M4_TETBL]

7. phosphomevalonate kinase (No1)
   (R)-5-phosphomevalonic acid + ATP + 2.7233e-05 prot_I2GYI4 → (R)-5-diphosphomevalonic acid + ADP  (cytoplasm)
   Genes: ERG8 [I2GYI4_TETBL]

8. mevalonate pyrophoshate decarboxylase (No1)
   (R)-5-diphosphomevalonic acid + ATP + 5.6689e-05 prot_I2H6F6 → ADP + CO2 + isopentenyl diphosphate + phosphate  (cytoplasm)
   Genes: MVD1 [I2H6F6_TETBL]

9. dimethylallyltranstransferase, EC 2.5.1.1, 2.5.1.10
   isopentenyl diphosphate + prenyl diphosphate(3-) → diphosphate + geranyl diphosphate  (cytoplasm)
   Genes: ERG20 [I2H1X4_TETBL]

10. geranyltranstransferase, EC 2.5.1.1, 2.5.1.10
   geranyl diphosphate + isopentenyl diphosphate → farnesyl diphosphate + diphosphate  (cytoplasm)
   Genes: ERG20 [I2H1X4_TETBL]

11. farnesyltranstransferase, EC 2.5.1.-, 2.5.1.1, 2.5.1.10, 2.5.1.29
   farnesyl diphosphate + isopentenyl diphosphate → geranylgeranyl diphosphate + diphosphate  (cytoplasm)
   Genes: BTS1 [I2GUQ9_TETBL]

12. isopentenyl-diphosphate D-isomerase, EC 5.3.3.2
   isopentenyl diphosphate → prenyl diphosphate(3-)  (cytoplasm)
   Genes: IDI1 [I2GYQ9_TETBL]

13. isopentenyl-diphosphate D-isomerase (reversible), EC 5.3.3.2
   prenyl diphosphate(3-) → isopentenyl diphosphate  (cytoplasm)
   Genes: IDI1 [I2GYQ9_TETBL]

14. mevalonate kinase (ctp) (No1)
   (R)-mevalonate + CTP + 1.2684e-05 prot_I2H2M4 → (R)-5-phosphomevalonic acid + CDP + H+  (cytoplasm)
   Genes: ERG12 [I2H2M4_TETBL]

15. mevalonate kinase (gtp) (No1)
   (R)-mevalonate + GTP + 1.2684e-05 prot_I2H2M4 → (R)-5-phosphomevalonic acid + GDP + H+  (cytoplasm)
   Genes: ERG12 [I2H2M4_TETBL]

16. mevalonate kinase (UTP) (No1)
   (R)-mevalonate + UTP + 1.2684e-05 prot_I2H2M4 → (R)-5-phosphomevalonic acid + H+ + UDP  (cytoplasm)
   Genes: ERG12 [I2H2M4_TETBL]

17. acetyl-CoA C-acetyltransferase, EC 2.3.1.9
   2 acetyl-CoA → acetoacetyl-CoA + CoA  (mitochondrion)
   Genes: ERG10 [I2GV12_TETBL]

18. acetyl-CoA C-acetyltransferase (reversible), EC 2.3.1.9
   acetoacetyl-CoA + CoA → 2 acetyl-CoA  (mitochondrion)
   Genes: ERG10 [I2GV12_TETBL]

19. hydroxymethylglutaryl CoA synthase (No1)
   acetoacetyl-CoA [mitochondrion] + acetyl-CoA [mitochondrion] + H2O [mitochondrion] + 0.0041646 prot_I2H7E2 [cytoplasm] → 3-hydroxy-3-methylglutaryl-CoA [mitochondrion] + CoA [mitochondrion] + H+ [mitochondrion]
   Genes: ERG13 [I2H7E2_TETBL]

20. CAAX farnesyltransferase (No1)
   4-hydroxybenzoate + nonaprenyl diphosphate + 0.0023148 prot_I2GUR9 + 0.0023148 prot_I2H064 → diphosphate + 2 H+ + nonaprenyl 4-hydroxybenzoate  (cytoplasm)
   Genes: RAM1 [I2H064_TETBL] and RAM2 [I2GUR9_TETBL]

21. CAAX farnesyltransferase (reversible) (No1)
   diphosphate + 2 H+ + nonaprenyl 4-hydroxybenzoate + 0.0023148 prot_I2GUR9 + 0.0023148 prot_I2H064 → 4-hydroxybenzoate + nonaprenyl diphosphate  (cytoplasm)
   Genes: RAM1 [I2H064_TETBL] and RAM2 [I2GUR9_TETBL]

22. cis-prenyltransferase step 01 (arm)
   farnesyl diphosphate + isopentenyl diphosphate → pmet_r_0281  (lipid particle)
   Genes: RER2 [I2H5E7_TETBL] or SRT1 [I2H009_TETBL]

23. cis-prenyltransferase step 01 (No1)
   pmet_r_0281 [lipid particle] + 8.4175e-05 prot_I2H5E7 [cytoplasm] → diphosphate [lipid particle] + geranylgeranyl diphosphate [lipid particle]
   Genes: RER2 [I2H5E7_TETBL]

24. cis-prenyltransferase step 02 (arm)
   geranylgeranyl diphosphate + isopentenyl diphosphate → pmet_r_0282  (lipid particle)
   Genes: RER2 [I2H5E7_TETBL] or SRT1 [I2H009_TETBL]

25. cis-prenyltransferase step 02 (No1)
   0.00081699 prot_I2H5E7 [cytoplasm] + pmet_r_0282 [lipid particle] → diphosphate [lipid particle] + pentaprenyl diphosphate [lipid particle]
   Genes: RER2 [I2H5E7_TETBL]

26. cis-prenyltransferase step 03 (arm)
   isopentenyl diphosphate + pentaprenyl diphosphate → pmet_r_0283  (lipid particle)
   Genes: RER2 [I2H5E7_TETBL] or SRT1 [I2H009_TETBL]

27. cis-prenyltransferase step 03 (No1)
   0.0075075 prot_I2H5E7 [cytoplasm] + pmet_r_0283 [lipid particle] → diphosphate [lipid particle] + hexaprenyl diphosphate [lipid particle]
   Genes: RER2 [I2H5E7_TETBL]

28. cis-prenyltransferase step 04 (arm)
   hexaprenyl diphosphate + isopentenyl diphosphate → pmet_r_0284  (lipid particle)
   Genes: RER2 [I2H5E7_TETBL] or SRT1 [I2H009_TETBL]

29. cis-prenyltransferase step 04 (No1)
   0.0075075 prot_I2H5E7 [cytoplasm] + pmet_r_0284 [lipid particle] → diphosphate [lipid particle] + heptaprenyl diphosphate [lipid particle]
   Genes: RER2 [I2H5E7_TETBL]

30. cis-prenyltransferase step 05 (arm)
   heptaprenyl diphosphate + isopentenyl diphosphate → pmet_r_0285  (lipid particle)
   Genes: RER2 [I2H5E7_TETBL] or SRT1 [I2H009_TETBL]

31. cis-prenyltransferase step 05 (No1)
   0.0075075 prot_I2H5E7 [cytoplasm] + pmet_r_0285 [lipid particle] → diphosphate [lipid particle] + octaprenyl diphosphate [lipid particle]
   Genes: RER2 [I2H5E7_TETBL]

32. cis-prenyltransferase step 06 (arm)
   isopentenyl diphosphate + octaprenyl diphosphate → pmet_r_0286  (lipid particle)
   Genes: RER2 [I2H5E7_TETBL] or SRT1 [I2H009_TETBL]

33. cis-prenyltransferase step 06 (No1)
   0.0075075 prot_I2H5E7 [cytoplasm] + pmet_r_0286 [lipid particle] → diphosphate [lipid particle] + nonaprenyl diphosphate [lipid particle]
   Genes: RER2 [I2H5E7_TETBL]

34. cis-prenyltransferase step 07 (arm)
   isopentenyl diphosphate + nonaprenyl diphosphate → pmet_r_0287  (lipid particle)
   Genes: RER2 [I2H5E7_TETBL] or SRT1 [I2H009_TETBL]

35. cis-prenyltransferase step 07 (No1)
   0.0075075 prot_I2H5E7 [cytoplasm] + pmet_r_0287 [lipid particle] → decaprenyl diphosphate [lipid particle] + diphosphate [lipid particle]
   Genes: RER2 [I2H5E7_TETBL]

36. cis-prenyltransferase step 08 (arm)
   decaprenyl diphosphate + isopentenyl diphosphate → pmet_r_0288  (lipid particle)
   Genes: RER2 [I2H5E7_TETBL] or SRT1 [I2H009_TETBL]

37. cis-prenyltransferase step 08 (No1)
   0.0075075 prot_I2H5E7 [cytoplasm] + pmet_r_0288 [lipid particle] → diphosphate [lipid particle] + undecaprenyl diphosphate [lipid particle]
   Genes: RER2 [I2H5E7_TETBL]

38. cis-prenyltransferase step 09 (arm)
   isopentenyl diphosphate + undecaprenyl diphosphate → pmet_r_0289  (lipid particle)
   Genes: RER2 [I2H5E7_TETBL] or SRT1 [I2H009_TETBL]

39. cis-prenyltransferase step 09 (No1)
   0.0075075 prot_I2H5E7 [cytoplasm] + pmet_r_0289 [lipid particle] → diphosphate [lipid particle] + dodecaprenyl diphosphate [lipid particle]
   Genes: RER2 [I2H5E7_TETBL]

40. cis-prenyltransferase step 10 (arm)
   dodecaprenyl diphosphate + isopentenyl diphosphate → pmet_r_0290  (lipid particle)
   Genes: RER2 [I2H5E7_TETBL] or SRT1 [I2H009_TETBL]

41. cis-prenyltransferase step 10 (No1)
   0.0075075 prot_I2H5E7 [cytoplasm] + pmet_r_0290 [lipid particle] → diphosphate [lipid particle] + tridecaprenyl diphosphate [lipid particle]
   Genes: RER2 [I2H5E7_TETBL]

42. cis-prenyltransferase step 11 (arm)
   isopentenyl diphosphate + tridecaprenyl diphosphate → pmet_r_0291  (lipid particle)
   Genes: RER2 [I2H5E7_TETBL] or SRT1 [I2H009_TETBL]

43. cis-prenyltransferase step 11 (No1)
   0.0075075 prot_I2H5E7 [cytoplasm] + pmet_r_0291 [lipid particle] → diphosphate [lipid particle] + tetradecaprenyl diphosphate [lipid particle]
   Genes: RER2 [I2H5E7_TETBL]

44. cis-prenyltransferase step 12 (arm)
   isopentenyl diphosphate + tetradecaprenyl diphosphate → pmet_r_0292  (lipid particle)
   Genes: RER2 [I2H5E7_TETBL] or SRT1 [I2H009_TETBL]

45. cis-prenyltransferase step 12 (No1)
   0.0075075 prot_I2H5E7 [cytoplasm] + pmet_r_0292 [lipid particle] → diphosphate [lipid particle] + pentadecaprenyl diphosphate [lipid particle]
   Genes: RER2 [I2H5E7_TETBL]

46. cis-prenyltransferase step 13 (arm)
   isopentenyl diphosphate + pentadecaprenyl diphosphate → pmet_r_0293  (lipid particle)
   Genes: RER2 [I2H5E7_TETBL] or SRT1 [I2H009_TETBL]

47. cis-prenyltransferase step 13 (No1)
   0.0075075 prot_I2H5E7 [cytoplasm] + pmet_r_0293 [lipid particle] → diphosphate [lipid particle] + hexadecaprenyl diphosphate [lipid particle]
   Genes: RER2 [I2H5E7_TETBL]

48. cis-prenyltransferase step 14 (arm)
   hexadecaprenyl diphosphate + isopentenyl diphosphate → pmet_r_0294  (lipid particle)
   Genes: RER2 [I2H5E7_TETBL] or SRT1 [I2H009_TETBL]

49. cis-prenyltransferase step 14 (No1)
   0.0075075 prot_I2H5E7 [cytoplasm] + pmet_r_0294 [lipid particle] → diphosphate [lipid particle] + heptadecaprenyl diphosphate [lipid particle]
   Genes: RER2 [I2H5E7_TETBL]

50. cis-prenyltransferase step 15 (arm)
   heptadecaprenyl diphosphate + isopentenyl diphosphate → pmet_r_0295  (lipid particle)
   Genes: RER2 [I2H5E7_TETBL] or SRT1 [I2H009_TETBL]

51. cis-prenyltransferase step 15 (No1)
   0.0075075 prot_I2H5E7 [cytoplasm] + pmet_r_0295 [lipid particle] → diphosphate [lipid particle] + octadecaprenyl diphosphate [lipid particle]
   Genes: RER2 [I2H5E7_TETBL]

52. cis-prenyltransferase step 16 (arm)
   isopentenyl diphosphate + octadecaprenyl diphosphate → pmet_r_0296  (lipid particle)
   Genes: RER2 [I2H5E7_TETBL] or SRT1 [I2H009_TETBL]

53. cis-prenyltransferase step 16 (No1)
   0.0075075 prot_I2H5E7 [cytoplasm] + pmet_r_0296 [lipid particle] → diphosphate [lipid particle] + nonadecaprenyl diphosphate [lipid particle]
   Genes: RER2 [I2H5E7_TETBL]

54. cis-prenyltransferase step 17 (arm)
   isopentenyl diphosphate + nonadecaprenyl diphosphate → pmet_r_0297  (lipid particle)
   Genes: RER2 [I2H5E7_TETBL] or SRT1 [I2H009_TETBL]

55. cis-prenyltransferase step 17 (No1)
   0.0075075 prot_I2H5E7 [cytoplasm] + pmet_r_0297 [lipid particle] → diphosphate [lipid particle] + icosaprenyl diphosphate [lipid particle]
   Genes: RER2 [I2H5E7_TETBL]

56. cis-prenyltransferase step 18 (arm)
   icosaprenyl diphosphate + isopentenyl diphosphate → pmet_r_0298  (lipid particle)
   Genes: RER2 [I2H5E7_TETBL] or SRT1 [I2H009_TETBL]

57. cis-prenyltransferase step 18 (No1)
   0.0075075 prot_I2H5E7 [cytoplasm] + pmet_r_0298 [lipid particle] → diphosphate [lipid particle] + henicosaprenyl diphosphate [lipid particle]
   Genes: RER2 [I2H5E7_TETBL]

58. cis-prenyltransferase step 19 (arm)
   henicosaprenyl diphosphate + isopentenyl diphosphate → pmet_r_0299  (lipid particle)
   Genes: RER2 [I2H5E7_TETBL] or SRT1 [I2H009_TETBL]

59. cis-prenyltransferase step 19 (No1)
   0.0075075 prot_I2H5E7 [cytoplasm] + pmet_r_0299 [lipid particle] → diphosphate [lipid particle] + docosaprenyl diphosphate [lipid particle]
   Genes: RER2 [I2H5E7_TETBL]

60. cis-prenyltransferase step 19 (No2)
   0.0075075 prot_I2H009 [cytoplasm] + pmet_r_0299 [lipid particle] → diphosphate [lipid particle] + docosaprenyl diphosphate [lipid particle]
   Genes: SRT1 [I2H009_TETBL]

61. cis-prenyltransferase step 18 (No2)
   0.0075075 prot_I2H009 [cytoplasm] + pmet_r_0298 [lipid particle] → diphosphate [lipid particle] + henicosaprenyl diphosphate [lipid particle]
   Genes: SRT1 [I2H009_TETBL]

62. cis-prenyltransferase step 17 (No2)
   0.0075075 prot_I2H009 [cytoplasm] + pmet_r_0297 [lipid particle] → diphosphate [lipid particle] + icosaprenyl diphosphate [lipid particle]
   Genes: SRT1 [I2H009_TETBL]

63. cis-prenyltransferase step 16 (No2)
   0.0075075 prot_I2H009 [cytoplasm] + pmet_r_0296 [lipid particle] → diphosphate [lipid particle] + nonadecaprenyl diphosphate [lipid particle]
   Genes: SRT1 [I2H009_TETBL]

64. cis-prenyltransferase step 15 (reversible) (arm)
   diphosphate + octadecaprenyl diphosphate → pmet_r_0295_REV  (lipid particle)
   Genes: RER2 [I2H5E7_TETBL] or SRT1 [I2H009_TETBL]

65. cis-prenyltransferase step 15 (reversible) (No1)
   8.4175e-05 prot_I2H5E7 [cytoplasm] + pmet_r_0295_REV [lipid particle] → heptadecaprenyl diphosphate [lipid particle] + isopentenyl diphosphate [lipid particle]
   Genes: RER2 [I2H5E7_TETBL]

66. cis-prenyltransferase step 14 (reversible) (arm)
   diphosphate + heptadecaprenyl diphosphate → pmet_r_0294_REV  (lipid particle)
   Genes: RER2 [I2H5E7_TETBL] or SRT1 [I2H009_TETBL]

67. cis-prenyltransferase step 14 (reversible) (No1)
   8.4175e-05 prot_I2H5E7 [cytoplasm] + pmet_r_0294_REV [lipid particle] → hexadecaprenyl diphosphate [lipid particle] + isopentenyl diphosphate [lipid particle]
   Genes: RER2 [I2H5E7_TETBL]

68. cis-prenyltransferase step 14 (reversible) (No2)
   8.4175e-05 prot_I2H009 [cytoplasm] + pmet_r_0294_REV [lipid particle] → hexadecaprenyl diphosphate [lipid particle] + isopentenyl diphosphate [lipid particle]
   Genes: SRT1 [I2H009_TETBL]

69. cis-prenyltransferase step 15 (reversible) (No2)
   8.4175e-05 prot_I2H009 [cytoplasm] + pmet_r_0295_REV [lipid particle] → heptadecaprenyl diphosphate [lipid particle] + isopentenyl diphosphate [lipid particle]
   Genes: SRT1 [I2H009_TETBL]

70. cis-prenyltransferase step 15 (No2)
   0.0075075 prot_I2H009 [cytoplasm] + pmet_r_0295 [lipid particle] → diphosphate [lipid particle] + octadecaprenyl diphosphate [lipid particle]
   Genes: SRT1 [I2H009_TETBL]

71. cis-prenyltransferase step 14 (No2)
   0.0075075 prot_I2H009 [cytoplasm] + pmet_r_0294 [lipid particle] → diphosphate [lipid particle] + heptadecaprenyl diphosphate [lipid particle]
   Genes: SRT1 [I2H009_TETBL]

72. cis-prenyltransferase step 13 (No2)
   0.0075075 prot_I2H009 [cytoplasm] + pmet_r_0293 [lipid particle] → diphosphate [lipid particle] + hexadecaprenyl diphosphate [lipid particle]
   Genes: SRT1 [I2H009_TETBL]

73. cis-prenyltransferase step 12 (No2)
   0.0075075 prot_I2H009 [cytoplasm] + pmet_r_0292 [lipid particle] → diphosphate [lipid particle] + pentadecaprenyl diphosphate [lipid particle]
   Genes: SRT1 [I2H009_TETBL]

74. cis-prenyltransferase step 11 (No2)
   0.0075075 prot_I2H009 [cytoplasm] + pmet_r_0291 [lipid particle] → diphosphate [lipid particle] + tetradecaprenyl diphosphate [lipid particle]
   Genes: SRT1 [I2H009_TETBL]

75. cis-prenyltransferase step 10 (No2)
   0.0075075 prot_I2H009 [cytoplasm] + pmet_r_0290 [lipid particle] → diphosphate [lipid particle] + tridecaprenyl diphosphate [lipid particle]
   Genes: SRT1 [I2H009_TETBL]

76. cis-prenyltransferase step 09 (No2)
   0.0075075 prot_I2H009 [cytoplasm] + pmet_r_0289 [lipid particle] → diphosphate [lipid particle] + dodecaprenyl diphosphate [lipid particle]
   Genes: SRT1 [I2H009_TETBL]

77. cis-prenyltransferase step 08 (No2)
   0.0075075 prot_I2H009 [cytoplasm] + pmet_r_0288 [lipid particle] → diphosphate [lipid particle] + undecaprenyl diphosphate [lipid particle]
   Genes: SRT1 [I2H009_TETBL]

78. cis-prenyltransferase step 07 (No2)
   0.0075075 prot_I2H009 [cytoplasm] + pmet_r_0287 [lipid particle] → decaprenyl diphosphate [lipid particle] + diphosphate [lipid particle]
   Genes: SRT1 [I2H009_TETBL]

79. cis-prenyltransferase step 06 (No2)
   0.0075075 prot_I2H009 [cytoplasm] + pmet_r_0286 [lipid particle] → diphosphate [lipid particle] + nonaprenyl diphosphate [lipid particle]
   Genes: SRT1 [I2H009_TETBL]

80. cis-prenyltransferase step 05 (No2)
   0.0075075 prot_I2H009 [cytoplasm] + pmet_r_0285 [lipid particle] → diphosphate [lipid particle] + octaprenyl diphosphate [lipid particle]
   Genes: SRT1 [I2H009_TETBL]

81. cis-prenyltransferase step 04 (No2)
   0.0075075 prot_I2H009 [cytoplasm] + pmet_r_0284 [lipid particle] → diphosphate [lipid particle] + heptaprenyl diphosphate [lipid particle]
   Genes: SRT1 [I2H009_TETBL]

82. cis-prenyltransferase step 03 (No2)
   0.0075075 prot_I2H009 [cytoplasm] + pmet_r_0283 [lipid particle] → diphosphate [lipid particle] + hexaprenyl diphosphate [lipid particle]
   Genes: SRT1 [I2H009_TETBL]

83. cis-prenyltransferase step 02 (No2)
   0.00081699 prot_I2H009 [cytoplasm] + pmet_r_0282 [lipid particle] → diphosphate [lipid particle] + pentaprenyl diphosphate [lipid particle]
   Genes: SRT1 [I2H009_TETBL]

84. cis-prenyltransferase step 01 (No2)
   pmet_r_0281 [lipid particle] + 8.4175e-05 prot_I2H009 [cytoplasm] → diphosphate [lipid particle] + geranylgeranyl diphosphate [lipid particle]
   Genes: SRT1 [I2H009_TETBL]

Genes: ERG10, ERG20, BTS1, IDI1, COQ1, RAM1, RAM2, RER2, SRT1, HMG1, ERG13, ERG12, MVD1, ERG8